Nutrient uptake > metal homeostasis > iron > iron storage
Salvia bowleyana, MapMan bin assignment (PLAZA 5.0)

Identifier: 25.4.2.4
Parent bin: Nutrient uptake > metal homeostasis > iron
Child terms with annotated genes: Nutrient uptake > metal homeostasis > iron > iron storage > non-haem ferritin (3); Nutrient uptake > metal homeostasis > iron > iron storage > iron transporter (PIC) (1); Nutrient uptake > metal homeostasis > iron > iron storage > iron transporter (VIT) (2)

Nutrient uptake > metal homeostasis > iron > iron storage > non-haem ferritin (3):
SalBow3G3409, SalBow3G4121, SalBow5G2734

Nutrient uptake > metal homeostasis > iron > iron storage > iron transporter (PIC) (1):
SalBow6G6827

Nutrient uptake > metal homeostasis > iron > iron storage > iron transporter (VIT) (2):
- SalBow2G0350
- SalBow3G1346
